Arginine and proline metabolism in Skermania piniformis NBRC 15059
Subsystem of EMBL GEMs Skermania piniformis NBRC 15059, a genome-scale metabolic model of Skermania piniformis NBRC 15059. It holds 27 reactions and 27 genes.
The model file names no subsystems; reactions are grouped by the subsystem or pathway that their identifiers have in BiGG, VMH, KEGG or MetaCyc, so a group may be only a fragment of its pathway.

- N2-Acetyl-L-ornithine + H2O → Acetate + Ornithine in the cytosol. Acetylornithine deacetylase (EC 3.5.1.16), encoded by WP_066467940.1 or WP_066469941.1.
- Carbamoyl phosphate + Ornithine ⇌ L-Citrulline + H+ + Phosphate in the cytosol. Ornithine carbamoyltransferase (EC 2.1.3.3), encoded by WP_066470626.1.
- L-Aspartate + ATP + L-Citrulline → AMP + N(omega)-(L-Arginino)succinate + H+ + Diphosphate in the cytosol. Argininosuccinate synthase (EC 6.3.4.5), encoded by WP_066470622.1.
- N(omega)-(L-Arginino)succinate ⇌ L-Arginine + Fumarate in the cytosol. Argininosuccinate lyase (EC 4.3.2.1), encoded by WP_066470620.1.
- L-Arginine + H+ → Agmatine + CO2 in the cytosol. Arginine decarboxylase (EC 4.1.1.19), encoded by WP_066467783.1.
- Agmatine + H2O → Putrescine + Urea in the cytosol. Agmatinase (EC 3.5.3.11), no gene assigned.
- 2-Oxoglutarate + Putrescine → 4-Aminobutanal + L-Glutamate in the cytosol. Putrescine Transaminase (EC 2.6.1.82), encoded by WP_083530129.1.
- 4-Aminobutanal + H2O + NAD+ → 4-Aminobutanoate + 2 H+ + NADH in the cytosol. Aminobutyraldehyde dehydrogenase (EC 1.2.1.3), encoded by WP_066471592.1.
- 4-Aminobutanoate + 2-Oxoglutarate → L-Glutamate + Succinic semialdehyde in the cytosol. 4-aminobutyrate transaminase (EC 2.6.1.19), encoded by WP_083530129.1.
- Acetyl-CoA + L-Glutamate → N-Acetyl-L-glutamate + CoA + H+ in the cytosol. N-acetylglutamate synthase (EC 2.3.1.1), encoded by WP_066470785.1 or WP_083530061.1.
- N-Acetyl-L-glutamate + ATP → N-Acetyl-L-glutamyl 5-phosphate + ADP in the cytosol. Acetylglutamate kinase (EC 2.7.2.8), encoded by WP_066470629.1.
- N-Acetyl-L-glutamate 5-semialdehyde + NADP+ + Phosphate ⇌ N-Acetyl-L-glutamyl 5-phosphate + H+ + NADPH in the cytosol. N-acetyl-g-glutamyl-phosphate reductase (EC 1.2.1.38), encoded by WP_066470634.1.
- N2-Acetyl-L-ornithine + 2-Oxoglutarate ⇌ N-Acetyl-L-glutamate 5-semialdehyde + L-Glutamate in the cytosol. Acetylornithine transaminase (EC 2.6.1.11), encoded by WP_066470628.1 or WP_083530129.1.
- N-Acetyl-L-glutamate 5-semialdehyde + H2O → Acetate + L-Glutamate 5-semialdehyde in the cytosol. N-acetylornithine deacetylase, encoded by WP_066467940.1 or WP_066469941.1.
- L-Glutamate 5-semialdehyde → 1-Pyrroline-5-carboxylate + H+ + H2O in the cytosol. L-glutamate 5-semialdehyde dehydratase (spontaneous), spontaneous (no gene).
- 1-Pyrroline-5-carboxylate + 2 H2O + NAD+ → L-Glutamate + H+ + NADH in the cytosol. 1-pyrroline-5-carboxylate dehydrogenase (EC 1.5.1.12), encoded by WP_066471272.1.
- ATP + L-Glutamate → ADP + L-Glutamate 5-phosphate in the cytosol. Glutamate 5-kinase (EC 2.7.2.11), encoded by WP_083529961.1.
- L-Glutamate 5-phosphate + H+ + NADPH → L-Glutamate 5-semialdehyde + NADP+ + Phosphate in the cytosol. Glutamate-5-semialdehyde dehydrogenase (EC 1.2.1.41), encoded by WP_066469227.1.
- L-Glutamate 5-phosphate + H+ + NADH → L-Glutamate 5-semialdehyde + NAD+ + Phosphate in the cytosol. Glutamate 5 semialdehyde dehydrogenase (EC 1.2.1.41), encoded by WP_066469227.1.
- 1-Pyrroline-5-carboxylate + 2 H+ + NADPH → NADP+ + L-Proline in the cytosol. Pyrroline-5-carboxylate reductase (EC 1.5.1.2), encoded by WP_066466789.1.
- FAD + L-Proline → 1-Pyrroline-5-carboxylate + FADH2 + H+ in the cytosol. Proline dehydrogenase (EC 1.5.99.8), encoded by WP_066471270.1.
- 1-Pyrroline-5-carboxylate + 2 H+ + NADH → NAD+ + L-Proline in the cytosol. Pyrroline-5-carboxylate reductase(nadh) (EC 1.5.99.8), encoded by WP_066466789.1.
- H2O + NAD+ + Succinic semialdehyde → 2 H+ + NADH + Succinate in the cytosol. Succinate-semialdehyde dehydrogenase (NAD) (EC 1.2.1.24), encoded by WP_066467923.1 or WP_066469913.1.
- H2O + NADP+ + Succinic semialdehyde → 2 H+ + NADPH + Succinate in the cytosol. Succinate-semialdehyde dehydrogenase (NADP) (EC 1.2.1.79), encoded by WP_066468246.1 or WP_066469913.1 or WP_066472041.1 or WP_083529917.1.
- Ornithine → Ammonium + L-Proline in the cytosol. Ornithine cyclodeaminase (EC 4.3.1.12), encoded by WP_066469586.1.
- 2-Oxoglutarate + Ornithine → L-Glutamate + L-Glutamate 5-semialdehyde in the cytosol. Ornithine transaminase (EC 2.6.1.13), encoded by WP_066471468.1.
- 2 ATP + L-Glutamine + H2O + Bicarbonate → 2 ADP + Carbamoyl phosphate + L-Glutamate + 2 H+ + Phosphate in the cytosol. Carbamoyl-phosphate synthase (glutamine-hydrolysing) (EC 6.3.5.5), encoded by WP_066468172.1 or WP_066468175.1.